Organism: Chryseobacterium elymi. Proteins placed by automatic annotation (unreviewed entries).

Sub-pathway: 5-aminolevulinate from L-glutamyl-tRNA(Glu)
Step 1 of 2: glutamyl-tRNA reductase (EC 1.2.1.70). Genes: hemA (DRF60_01190, A0A3D9DQN7)
  (S)-4-amino-5-oxopentanoate + tRNA(Glu) + NADP(+) = L-glutamyl-tRNA(Glu) + NADPH + H(+) [RHEA:12344]
Step 2 of 2: glutamate-1-semialdehyde 2,1-aminomutase (EC 5.4.3.8). Genes: hemL (DRF60_03910, A0A3D9DP19)
  (S)-4-amino-5-oxopentanoate = 5-aminolevulinate [RHEA:14265]

Sub-pathway: coproporphyrinogen-III from 5-aminolevulinate
Step 1 of 4: porphobilinogen synthase (EC 4.2.1.24). Genes: DRF60_04485 (A0A3D9DNU9)
  2 5-aminolevulinate = porphobilinogen + 2 H2O + H(+) [RHEA:24064]
Step 4 of 4: uroporphyrinogen decarboxylase (EC 4.1.1.37). Genes: hemE (DRF60_01220, A0A3D9DQP3)
  uroporphyrinogen III + 4 H(+) = coproporphyrinogen III + 4 CO2 [RHEA:19865]

Sub-pathway: protoporphyrinogen-IX from coproporphyrinogen-III (AdoMet route)
Step 1 of 1: coproporphyrinogen dehydrogenase (EC 1.3.98.3). Genes: hemN (DRF60_07620, A0A3D9DMT5)
  coproporphyrinogen III + 2 S-adenosyl-L-methionine = protoporphyrinogen IX + 2 5'-deoxyadenosine + 2 L-methionine + 2 CO2 [RHEA:15425]

Sub-pathway: protoporphyrin-IX from protoporphyrinogen-IX
Step 1 of 1. Genes: DRF60_19770 (A0A3D9D544)
  protoporphyrinogen IX + 3 A = protoporphyrin IX + 3 AH2 [RHEA:62000]

Pathway: protoporphyrin-IX biosynthesis (porphyrin-containing compound metabolism) in Chryseobacterium elymi.
